# Biosynthesis of siderophore group nonribosomal peptides - Mycolicibacterium brumae
KEGG pathway mbrm01053
Organism: Mycolicibacterium brumae (Prokaryotes > Bacteria > Actinomycetota > Mycolicibacterium)
The steps and any description are KEGG's general ones. This genome's genes are matched to them by orthology.
Only part of this genome's gene assignments is listed here.
Class: Metabolism > Metabolism of terpenoids and polyketides

## Genes
  L2Z93_001244: non-ribosomal peptide synthetase [K04789]
  mbtD (L2Z93_001243): mycobactin polyketide synthetase MbtD [K04791]
  L2Z93_001245: non-ribosomal peptide synthetase [K04792]
  mbtG (L2Z93_001246): mycobactin lysine-N-oxygenase [K04793]
